Putrescine biosynthesis II

Organism: Selaginella moellendorffii
Source: Plant Reactome R-SMO-1119304; GO: obsolete putrescine biosynthetic process from arginine (GO:0033388)

Inferred computationally, by protein orthology, from the curated rice pathway; names of forms and residue numbers follow that pathway's proteins.

Parent pathway: Amine and polyamine biosynthesis

Steps in order:

Step 1: Arginine decarboxylase
L-Arg -> CO2 + AGM
Takes place in: cytosol
Enzyme or catalyst: Homologues of pyridoxal-dependent decarboxylase protein (LOC_OS06G04070.1), arginine decarboxylase activity (EC 4.1.1.19)
Where:
  L-Arg = L-argininium(1+)
  AGM = agmatinium(2+)
  Homologues of pyridoxal-dependent decarboxylase protein (LOC_OS06G04070.1) = any of LOC9644359, LOC9656495, LOC9662995, LOC9632306
Followed by: step 2

Step 2: Agmatine deiminase
AGM + H2O -> NH3 + N-Carbamoylputrescine
Takes place in: cytosol
Enzyme or catalyst: Homologues of agmatine deiminase (LOC_OS04G39210.1), agmatine deiminase activity (EC 3.5.3.12)
Where:
  Homologues of agmatine deiminase (LOC_OS04G39210.1) = any of LOC9632173, LOC9653699
Followed by: step 3

Step 3: N-carbamoylputrescine amidase
N-Carbamoylputrescine + H2O -> Putrescine + CO2 + NH3
Takes place in: cytosol
Enzyme or catalyst: Homologues of N-carbamoylputrescine amidase (LOC_OS02G33080.1), N-carbamoylputrescine amidase activity (EC 3.5.1.53)
Where:
  Putrescine = 1,4-butanediammonium
  Homologues of N-carbamoylputrescine amidase (LOC_OS02G33080.1) = any of LOC9639446, LOC9663294
Leads on, in another pathway, to: Spermidine synthase (in Spermidine biosynthesis)

Participating genes (8): LOC9632173, LOC9632306, LOC9639446, LOC9644359, LOC9653699, LOC9656495, LOC9662995, LOC9663294